Organism: Thellungiella parvula
Source: TparvulaCyc enzyme list, placed on PMN pathways by enzyme name (computationally predicted pathway/genome database)

Reactions in order:
1. ATP + L-aspartate + ammonium => diphosphate + AMP + L-asparagine + H+ (EC 6.3.1.1)
   enzyme: asparagine synthetase, encoded by TP6G33170, TP5G14540, TP2G14490, TP2G28090

Genes (4): TP6G33170, TP5G14540, TP2G14490, TP2G28090

Pathway name: L-asparagine biosynthesis II

Identifier: ASPARAGINESYN-PWY
Synonyms: L-asparagine - L-aspartate pathway
Pathway class: L-asparagine Biosynthesis
Part of: superpathway of L-asparagine biosynthesis
Evidence in the reference record: experimental
